Pathogenic Escherichia coli infection - Mixta theicola
KEGG pathway mthi05130
Organism: Mixta theicola (Prokaryotes > Bacteria > Enterobacteria > Mixta)
Genes are placed on KEGG's reference pathway by orthology. The organism may not use every step.
Class: Human Diseases > Infectious disease: bacterial

## Genes
  gapA (C7M52_01266): Glyceraldehyde-3-phosphate dehydrogenase A [K00134; EC 1.2.1.12]
